Gluconeogenesis in Methylocella silvestris BL2

Genome GCF_000021745.1 (Alphaproteobacteria); 4 of 6 orthologous groups present.

- PpsA, Phosphoenolpyruvate synthase/pyruvate phosphate dikinase (COG0574; EC 2.7.9.1;EC 2.7.9.2): MSIL_RS03675 (WP_012589757.1, 899 aa), MSIL_RS08230 (WP_012590633.1, 540 aa), MSIL_RS20380 (WP_012592406.1, 830 aa)
  pyruvate + phosphate + ATP = phosphoenolpyruvate + AMP + diphosphate + H(+); pyruvate + ATP + H2O = phosphoenolpyruvate + AMP + phosphate + 2 H(+)
- PckA, Phosphoenolpyruvate carboxykinase, ATP-dependent (COG1866; EC 4.1.1.49): MSIL_RS07035 (WP_012590410.1, 536 aa)
  oxaloacetate + ATP = phosphoenolpyruvate + ADP + CO2
- Fbp, Fructose-1,6-bisphosphatase (COG0158; EC 3.1.3.11): MSIL_RS06135 (WP_012590230.1, 352 aa)
  beta-D-fructose 1,6-bisphosphate + H2O = beta-D-fructose 6-phosphate + phosphate
- SuhB, Archaeal fructose-1,6-bisphosphatase (COG0483; EC 3.1.3.11): MSIL_RS00360 (WP_012589123.1, 273 aa), MSIL_RS16555 (WP_012592228.1, 265 aa), MSIL_RS18850 (WP_012592662.1, 263 aa)
  beta-D-fructose 1,6-bisphosphate + H2O = beta-D-fructose 6-phosphate + phosphate
Not found in this genome: PckG (COG1274), FbpC (COG3855)
